# Pentose and glucuronate interconversions - Liquorilactobacillus hordei
KEGG pathway lhw00040
Organism: Liquorilactobacillus hordei (Prokaryotes > Bacteria > Bacilli > Liquorilactobacillus)
Genes are placed on KEGG's reference pathway by orthology. The organism may not use every step.
Class: Metabolism > Carbohydrate metabolism

Reactions
  UDP-glucose <=> UDP-glucuronate. UDP-glucose + H2O + 2 NAD+ <=> UDP-glucuronate + 2 NADH + 2 H+ (R00286, EC 1.1.1.22). Catalysed by UDPglucose 6-dehydrogenase: BSQ49_04655.
  D-Glucose 1-phosphate => UDP-glucose. UTP + D-Glucose 1-phosphate <=> Diphosphate + UDP-glucose (R00289, EC 2.7.7.9). Catalysed by UTP--glucose-1-phosphate uridylyltransferase: BSQ49_08840.
  L-Xylulose <=> L-Xylulose 1-phosphate. ATP + L-Xylulose <=> ADP + L-Xylulose 1-phosphate (R01902, EC 2.7.1.5). Catalysed by rhamnulokinase: BSQ49_10810.
  L-Xylulose 1-phosphate <=> Glycerone phosphate + Glycolaldehyde (R01785, EC 4.1.2.19). Catalysed by rhamnulose-1-phosphate aldolase: BSQ49_10795.
  D-Ribulose 5-phosphate <=> D-Xylulose 5-phosphate (R01529, EC 5.1.3.1). Catalysed by ribulose-phosphate 3-epimerase: BSQ49_07630, BSQ49_09765.
